Glutathione metabolism in Atopobium rimae ATCC 49626
Subsystem of AGORA2 Atopobium rimae ATCC 49626, a genome-scale metabolic model of Atopobium rimae ATCC 49626, version 2.01. It holds 3 reactions and 3 genes.

1. Alanyl Aminopeptidase (Cys-Gly), EC 3.4.11.1, 3.4.11.2, 3.4.11.23, 3.4.13.-, 3.4.13.18
   L-cysteinylglycine + H2O → L-cysteine + Glycine  (cytosol)
   Genes: g.2245.peg.1144 or g.2245.peg.227

2. Gamma-glutamyltransferase, EC 2.3.2.2
   L-cysteinylglycine + L-glutamate → Reduced glutathione + H2O  (cytosol)

3. Glutathione Peroxidase, EC 1.11.1.9
   2 Reduced glutathione + Hydrogen peroxide → Oxidized glutathione + 2 H2O  (cytosol)
   Genes: g.2245.peg.511 or g.2245.peg.511

Genes: g.2245.peg.1144, g.2245.peg.227, g.2245.peg.511